One subsystem of AGORA2 Proteus vulgaris NCTC10376, a genome-scale metabolic model of Proteus vulgaris NCTC10376, version 2.01: 119 reactions and 11 genes (part 2 of 2).
Reactions are grouped by the subsystem they have in other AGORA2 strains.

60. 8-methyl-3-oxo-decanoyl-ACPNADP+ oxidoreductase, EC 1.1.1.100
   8-methyl-3-oxo-decanoyl-ACP + proton + Nicotinamide adenine dinucleotide phosphate - reduced <-> 8-methyl-3-hydroxy-decanoyl-ACP + Nicotinamide adenine dinucleotide phosphate  (cytoplasm)
   Genes: Proteus_vulgaris_NCTC10376__.RAST.CDS.744 or Proteus_vulgaris_NCTC10376__.RAST.CDS.2042
   MetaNetX MNXR27642

61. 8-methyl-3-hydroxy-decanoyl-ACP hydro-lyase, EC 4.2.1.59
   8-methyl-3-hydroxy-decanoyl-ACP -> 8-methyl-trans-dec-2-enoyl-ACP + Water  (cytoplasm)
   MetaNetX MNXR27643

62. 8-methyl-trans-dec-2-enoyl-ACPNAD+ oxidoreductase (A-specific), EC 1.3.1.9
   8-methyl-trans-dec-2-enoyl-ACP + proton + Nicotinamide adenine dinucleotide - reduced -> 8-methyl-decanoyl-ACP + Nicotinamide adenine dinucleotide  (cytoplasm)
   Genes: Proteus_vulgaris_NCTC10376__.RAST.CDS.427
   MetaNetX MNXR27709

63. 8-methyl-decanoyl-ACPmalonyl-[acyl-carrier-protein] C-acyltransferase (decarboxylating), EC 2.3.1.41
   8-methyl-decanoyl-ACP + proton + Malonyl-[acyl-carrier protein] -> 10-methyl-3-oxo-dodecanoyl-ACP + acyl carrier protein + Carbon dioxide  (cytoplasm)
   Genes: Proteus_vulgaris_NCTC10376__.RAST.CDS.742 and Proteus_vulgaris_NCTC10376__.RAST.CDS.746
   MetaNetX MNXR47557

64. 10-methyl-3-oxo-dodecanoyl-ACPNADP+ oxidoreductase, EC 1.1.1.100
   10-methyl-3-oxo-dodecanoyl-ACP + proton + Nicotinamide adenine dinucleotide phosphate - reduced <-> 10-methyl-3-hydroxy-dodecanoyl-ACP + Nicotinamide adenine dinucleotide phosphate  (cytoplasm)
   Genes: Proteus_vulgaris_NCTC10376__.RAST.CDS.744 or Proteus_vulgaris_NCTC10376__.RAST.CDS.2042
   MetaNetX MNXR27646

65. 10-methyl-3-hydroxy-dodecanoyl-ACP hydro-lyase, EC 4.2.1.59
   10-methyl-3-hydroxy-dodecanoyl-ACP -> 10-methyl-trans-dodec-2-enoyl-ACP + Water  (cytoplasm)
   MetaNetX MNXR27647

66. 10-methyl-trans-dodec-2-enoyl-ACPNAD+ oxidoreductase (A-specific), EC 1.3.1.9
   10-methyl-trans-dodec-2-enoyl-ACP + proton + Nicotinamide adenine dinucleotide - reduced -> 10-methyl-dodecanoyl-ACP + Nicotinamide adenine dinucleotide  (cytoplasm)
   Genes: Proteus_vulgaris_NCTC10376__.RAST.CDS.427
   MetaNetX MNXR27710

67. 4-methyl-pentanoyl-ACPmalonyl-[acyl-carrier-protein] C-acyltransferase (decarboxylating), EC 2.3.1.41
   4-methyl-pentanoyl-ACP + proton + Malonyl-[acyl-carrier protein] -> 6-methyl-3-oxo-heptanoyl-ACP + acyl carrier protein + Carbon dioxide  (cytoplasm)
   Genes: Proteus_vulgaris_NCTC10376__.RAST.CDS.746 and Proteus_vulgaris_NCTC10376__.RAST.CDS.742
   MetaNetX MNXR47569

68. 6-methyl-3-oxo-heptanoyl-ACPNADP+ oxidoreductase, EC 1.1.1.100
   6-methyl-3-oxo-heptanoyl-ACP + proton + Nicotinamide adenine dinucleotide phosphate - reduced <-> 6-methyl-3-hydroxy-heptanoyl-ACP + Nicotinamide adenine dinucleotide phosphate  (cytoplasm)
   Genes: Proteus_vulgaris_NCTC10376__.RAST.CDS.744 or Proteus_vulgaris_NCTC10376__.RAST.CDS.2042
   MetaNetX MNXR27688

69. 3-oxoacyl-[acyl-carrier-protein] synthase (n-C6:0), EC 2.3.1.41
   Butyryl-ACP (n-C4:0ACP) + proton + Malonyl-[acyl-carrier protein] -> 3-Oxohexanoyl-[acyl-carrier protein] + acyl carrier protein + Carbon dioxide  (cytoplasm)
   Genes: (Proteus_vulgaris_NCTC10376__.RAST.CDS.746 and Proteus_vulgaris_NCTC10376__.RAST.CDS.742) or Proteus_vulgaris_NCTC10376__.RAST.CDS.3353
   MetaNetX MNXR81385

70. 3-oxoacyl-[acyl-carrier-protein] reductase (n-C6:0), EC 1.1.1.100
   3-Oxohexanoyl-[acyl-carrier protein] + proton + Nicotinamide adenine dinucleotide phosphate - reduced <-> (R)-3-Hydroxyhexanoyl-[acyl-carrier protein] + Nicotinamide adenine dinucleotide phosphate  (cytoplasm)
   Genes: Proteus_vulgaris_NCTC10376__.RAST.CDS.744 or Proteus_vulgaris_NCTC10376__.RAST.CDS.2042
   MetaNetX MNXR68190

71. 6-methyl-heptanoyl-ACPmalonyl-[acyl-carrier-protein] C-acyltransferase (decarboxylating), EC 2.3.1.41
   6-methyl-heptanoyl-ACP + proton + Malonyl-[acyl-carrier protein] -> 8-methyl-3-oxo-nonanoyl-ACP + acyl carrier protein + Carbon dioxide  (cytoplasm)
   Genes: Proteus_vulgaris_NCTC10376__.RAST.CDS.742 and Proteus_vulgaris_NCTC10376__.RAST.CDS.746
   MetaNetX MNXR47570

72. 8-methyl-3-oxo-nonanoyl-ACPNADP+ oxidoreductase, EC 1.1.1.100
   8-methyl-3-oxo-nonanoyl-ACP + proton + Nicotinamide adenine dinucleotide phosphate - reduced <-> 8-methyl-3-hydroxy-nonanoyl-ACP + Nicotinamide adenine dinucleotide phosphate  (cytoplasm)
   Genes: Proteus_vulgaris_NCTC10376__.RAST.CDS.2042 or Proteus_vulgaris_NCTC10376__.RAST.CDS.744
   MetaNetX MNXR27692

73. 3-oxoacyl-[acyl-carrier-protein] synthase (n-C8:0), EC 2.3.1.41
   proton + Hexanoyl-ACP (n-C6:0ACP) + Malonyl-[acyl-carrier protein] -> 3-Oxooctanoyl-[acyl-carrier protein] + acyl carrier protein + Carbon dioxide  (cytoplasm)
   Genes: (Proteus_vulgaris_NCTC10376__.RAST.CDS.742 and Proteus_vulgaris_NCTC10376__.RAST.CDS.746) or Proteus_vulgaris_NCTC10376__.RAST.CDS.3353
   MetaNetX MNXR81386

74. 3-oxoacyl-[acyl-carrier-protein] reductase (n-C8:0), EC 1.1.1.100
   3-Oxooctanoyl-[acyl-carrier protein] + proton + Nicotinamide adenine dinucleotide phosphate - reduced <-> (R)-3-Hydroxyoctanoyl-[acyl-carrier protein] + Nicotinamide adenine dinucleotide phosphate  (cytoplasm)
   Genes: Proteus_vulgaris_NCTC10376__.RAST.CDS.744 or Proteus_vulgaris_NCTC10376__.RAST.CDS.2042
   MetaNetX MNXR68191

75. 8-methyl-nonanoyl-ACPmalonyl-[acyl-carrier-protein] C-acyltransferase (decarboxylating), EC 2.3.1.41
   8-methyl-nonanoyl-ACP + proton + Malonyl-[acyl-carrier protein] -> 10-methyl-3-oxo-undecanoyl-ACP + acyl carrier protein + Carbon dioxide  (cytoplasm)
   Genes: Proteus_vulgaris_NCTC10376__.RAST.CDS.746 and Proteus_vulgaris_NCTC10376__.RAST.CDS.742
   MetaNetX MNXR47571

76. 10-methyl-3-oxo-undecanoyl-ACPNADP+ oxidoreductase, EC 1.1.1.100
   10-methyl-3-oxo-undecanoyl-ACP + proton + Nicotinamide adenine dinucleotide phosphate - reduced <-> 10-methyl-3-hydroxy-undecanoyl-ACP + Nicotinamide adenine dinucleotide phosphate  (cytoplasm)
   Genes: Proteus_vulgaris_NCTC10376__.RAST.CDS.744 or Proteus_vulgaris_NCTC10376__.RAST.CDS.2042
   MetaNetX MNXR27696

77. beta-ketoacyl-ACP synthase, EC 2.3.1.41
   Acetyl-ACP + proton + Malonyl-[acyl-carrier protein] -> acyl carrier protein + Acetoacetyl-ACP + Carbon dioxide  (cytoplasm)
   Genes: (Proteus_vulgaris_NCTC10376__.RAST.CDS.746 and Proteus_vulgaris_NCTC10376__.RAST.CDS.742) or Proteus_vulgaris_NCTC10376__.RAST.CDS.3353
   MetaNetX MNXR83172

78. 3-oxoacyl-[acyl-carrier-protein] reductase (n-C4:0), EC 1.1.1.100
   Acetoacetyl-ACP + proton + Nicotinamide adenine dinucleotide phosphate - reduced <-> (3R)-3-Hydroxyacyl-[acyl-carrier protein] + Nicotinamide adenine dinucleotide phosphate  (cytoplasm)
   Genes: Proteus_vulgaris_NCTC10376__.RAST.CDS.2042 or Proteus_vulgaris_NCTC10376__.RAST.CDS.744
   MetaNetX MNXR74285

79. 10-methyl-trans-undec-2-enoyl-ACPNAD+ oxidoreductase (A-specific), EC 1.3.1.9
   10-methyl-trans-undec-2-enoyl-ACP + proton + Nicotinamide adenine dinucleotide - reduced -> 10-methyl-undecanoyl-ACP + Nicotinamide adenine dinucleotide  (cytoplasm)
   Genes: Proteus_vulgaris_NCTC10376__.RAST.CDS.427
   MetaNetX MNXR27722

80. enoyl-[acyl-carrier-protein] reductase (NADH) (n-C12:0), EC 1.3.1.9
   proton + Nicotinamide adenine dinucleotide - reduced + trans-Dodec-2-enoyl-[acyl-carrier protein] -> Dodecanoyl-ACP (n-C12:0ACP) + Nicotinamide adenine dinucleotide  (cytoplasm)
   Genes: Proteus_vulgaris_NCTC10376__.RAST.CDS.427
   MetaNetX MNXR68770

81. 12-methyl-trans-tridec-2-enoyl-ACPNAD+ oxidoreductase (A-specific), EC 1.3.1.9
   12-methyl-trans-tridec-2-enoyl-ACP + proton + Nicotinamide adenine dinucleotide - reduced -> 12-methyl-tridecanoyl-ACP + Nicotinamide adenine dinucleotide  (cytoplasm)
   Genes: Proteus_vulgaris_NCTC10376__.RAST.CDS.427
   MetaNetX MNXR27723

82. enoyl-[acyl-carrier-protein] reductase (NADH) (n-C14:0), EC 1.3.1.9
   proton + Nicotinamide adenine dinucleotide - reduced + trans-Tetradec-2-enoyl-[acyl-carrier protein] -> Myristoyl-ACP (n-C14:0ACP) + Nicotinamide adenine dinucleotide  (cytoplasm)
   Genes: Proteus_vulgaris_NCTC10376__.RAST.CDS.427
   MetaNetX MNXR68773

83. 14-methyl-trans-pentadec-2-enoyl-ACPNAD+ oxidoreductase (A-specific), EC 1.3.1.9
   14-methyl-trans-pentadec-2-enoyl-ACP + proton + Nicotinamide adenine dinucleotide - reduced -> 14-methyl-pentadecanoyl-ACP + Nicotinamide adenine dinucleotide  (cytoplasm)
   Genes: Proteus_vulgaris_NCTC10376__.RAST.CDS.427
   MetaNetX MNXR27724

84. enoyl-[acyl-carrier-protein] reductase (NADH) (n-C16:0), EC 1.3.1.9
   proton + Nicotinamide adenine dinucleotide - reduced + trans-Hexadec-2-enoyl-[acyl-carrier protein] -> Nicotinamide adenine dinucleotide + Palmitoyl-ACP (n-C16:0ACP)  (cytoplasm)
   Genes: Proteus_vulgaris_NCTC10376__.RAST.CDS.427
   MetaNetX MNXR74372

85. enoyl-[acyl-carrier-protein] reductase (NADH) (n-C18:0), EC 1.3.1.9
   proton + Nicotinamide adenine dinucleotide - reduced + trans-octadec-2-enoyl-[acyl-carrier protein] -> Nicotinamide adenine dinucleotide + Octadecanoyl-ACP (n-C18:0ACP)  (cytoplasm)
   Genes: Proteus_vulgaris_NCTC10376__.RAST.CDS.427
   MetaNetX MNXR27738

86. enoyl-[acyl-carrier-protein] reductase (NADH) (n-C4:0), EC 1.3.1.9
   But-2-enoyl-[acyl-carrier protein] + proton + Nicotinamide adenine dinucleotide - reduced -> Butyryl-ACP (n-C4:0ACP) + Nicotinamide adenine dinucleotide  (cytoplasm)
   Genes: Proteus_vulgaris_NCTC10376__.RAST.CDS.427

87. 4-methyl-trans-pent-2-enoyl-ACPNAD+ oxidoreductase (A-specific), EC 1.3.1.9
   4-methyl-trans-pent-2-enoyl-ACP + proton + Nicotinamide adenine dinucleotide - reduced -> 4-methyl-pentanoyl-ACP + Nicotinamide adenine dinucleotide  (cytoplasm)
   Genes: Proteus_vulgaris_NCTC10376__.RAST.CDS.427
   MetaNetX MNXR27719

88. enoyl-[acyl-carrier-protein] reductase (NADH) (n-C6:0), EC 1.3.1.9
   proton + Nicotinamide adenine dinucleotide - reduced + trans-Hex-2-enoyl-[acyl-carrier protein] -> Hexanoyl-ACP (n-C6:0ACP) + Nicotinamide adenine dinucleotide  (cytoplasm)
   Genes: Proteus_vulgaris_NCTC10376__.RAST.CDS.427
   MetaNetX MNXR68780

89. 6-methyl-trans-hept-2-enoyl-ACPNAD+ oxidoreductase (A-specific), EC 1.3.1.9
   6-methyl-trans-hept-2-enoyl-ACP + proton + Nicotinamide adenine dinucleotide - reduced -> 6-methyl-heptanoyl-ACP + Nicotinamide adenine dinucleotide  (cytoplasm)
   Genes: Proteus_vulgaris_NCTC10376__.RAST.CDS.427
   MetaNetX MNXR27720

90. enoyl-[acyl-carrier-protein] reductase (NADH) (n-C8:0), EC 1.3.1.9
   proton + Nicotinamide adenine dinucleotide - reduced + trans-Oct-2-enoyl-[acyl-carrier protein] -> Nicotinamide adenine dinucleotide + Octanoyl-ACP (n-C8:0ACP)  (cytoplasm)
   Genes: Proteus_vulgaris_NCTC10376__.RAST.CDS.427
   MetaNetX MNXR68782

91. 8-methyl-trans-non-2-enoyl-ACPNAD+ oxidoreductase (A-specific), EC 1.3.1.9
   8-methyl-trans-non-2-enoyl-ACP + proton + Nicotinamide adenine dinucleotide - reduced -> 8-methyl-nonanoyl-ACP + Nicotinamide adenine dinucleotide  (cytoplasm)
   Genes: Proteus_vulgaris_NCTC10376__.RAST.CDS.427
   MetaNetX MNXR27721

92. 3-hydroxyacyl-CoA dehydratase (3-hydroxyisobutyryl-CoA), EC 4.2.1.17
   2-Methylprop-2-enoyl-CoA + Water -> (S)-3-Hydroxyisobutyryl-CoA  (cytoplasm)
   Genes: Proteus_vulgaris_NCTC10376__.RAST.CDS.1702 or Proteus_vulgaris_NCTC10376__.RAST.CDS.3342
   MetaNetX MNXR32870

93. 2-Methylprop-2-enoyl-CoA (2-Methylbut-2-enoyl-CoA), EC 4.2.1.17
   2-methylcrotonoyl-CoA(4-) + Water <-> (2S,3S)-3-hydroxy-2-methylbutanoyl-CoA(4-)  (cytoplasm)
   Genes: Proteus_vulgaris_NCTC10376__.RAST.CDS.1702 or Proteus_vulgaris_NCTC10376__.RAST.CDS.3342
   MetaNetX MNXR1873

94. 3-hydroxyacyl-CoA dehydrogenase (2-Methylacetoacetyl-CoA), EC 1.1.1.35
   (2S,3S)-3-hydroxy-2-methylbutanoyl-CoA(4-) + Nicotinamide adenine dinucleotide <-> 2-methylacetoacetyl-CoA(4-) + proton + Nicotinamide adenine dinucleotide - reduced  (cytoplasm)
   Genes: unknown gene and (Proteus_vulgaris_NCTC10376__.RAST.CDS.1702 or Proteus_vulgaris_NCTC10376__.RAST.CDS.3342)
   MetaNetX MNXR2909

95. Fatty-Acid- Coenzyme A Ligase (Tetradecanoate), EC 6.2.1.3
   ATP + Coenzyme A + tetradecanoate (n-C14:0) -> AMP + Diphosphate + Tetradecanoyl-CoA (n-C14:0CoA)  (cytoplasm)
   Genes: Proteus_vulgaris_NCTC10376__.RAST.CDS.2685 or Proteus_vulgaris_NCTC10376__.RAST.CDS.4001 or Proteus_vulgaris_NCTC10376__.RAST.CDS.3101

96. C160 Fatty Acid Activation, EC 6.2.1.3
   ATP + Coenzyme A + Hexadecanoate (n-C16:0) -> AMP + Palmitoyl-CoA (n-C16:0CoA) + Diphosphate  (cytoplasm)
   Genes: Proteus_vulgaris_NCTC10376__.RAST.CDS.4001 or Proteus_vulgaris_NCTC10376__.RAST.CDS.2685 or Proteus_vulgaris_NCTC10376__.RAST.CDS.3101

97. Fatty-Acid- Coenzyme A Ligase (Hexadecenoate)
   ATP + Coenzyme A + Hexadecenoate (n-C16:1) <-> AMP + Hexadecenoyl-CoA (n-C16:1CoA) + Diphosphate  (cytoplasm)
   Genes: Proteus_vulgaris_NCTC10376__.RAST.CDS.3101 or Proteus_vulgaris_NCTC10376__.RAST.CDS.4001 or Proteus_vulgaris_NCTC10376__.RAST.CDS.2685
   MetaNetX MNXR99156

98. C180 Fatty Acid Activation, EC 6.2.1.3
   ATP + Coenzyme A + octadecanoate (n-C18:0) -> AMP + Diphosphate + Stearoyl-CoA (n-C18:0CoA)  (cytoplasm)
   Genes: Proteus_vulgaris_NCTC10376__.RAST.CDS.2685 or Proteus_vulgaris_NCTC10376__.RAST.CDS.4001 or Proteus_vulgaris_NCTC10376__.RAST.CDS.3101

99. C181 Fatty Acid Activation, EC 6.2.1.3
   ATP + Coenzyme A + octadecenoate (n-C18:1) -> AMP + Octadecenoyl-CoA (n-C18:1CoA) + Diphosphate  (cytoplasm)
   Genes: Proteus_vulgaris_NCTC10376__.RAST.CDS.2685 or Proteus_vulgaris_NCTC10376__.RAST.CDS.4001 or Proteus_vulgaris_NCTC10376__.RAST.CDS.3101

100. fatty-acid--CoA ligase (ANTEISO15), EC 6.2.1.3
   ATP + Coenzyme A + Fatty acid (Anteiso-C15:0) <-> fa4coa,Anteiso-C15:0 CoA Anteisopentadecanoyl-CoA + AMP + Diphosphate  (cytoplasm)
   Genes: Proteus_vulgaris_NCTC10376__.RAST.CDS.2685 or Proteus_vulgaris_NCTC10376__.RAST.CDS.4001 or Proteus_vulgaris_NCTC10376__.RAST.CDS.3101
   MetaNetX MNXR27602

101. fatty-acid--CoA ligase (ANTEISO17), EC 6.2.1.3
   ATP + Coenzyme A + Fatty acid (Anteiso-C17:0) <-> fa12coa,Anteiso-C17:0 CoA Anteisoheptadecanoyl-CoA + AMP + Diphosphate  (cytoplasm)
   Genes: Proteus_vulgaris_NCTC10376__.RAST.CDS.3101 or Proteus_vulgaris_NCTC10376__.RAST.CDS.2685 or Proteus_vulgaris_NCTC10376__.RAST.CDS.4001
   MetaNetX MNXR27605

102. fatty-acid--CoA ligase (ISO14), EC 6.2.1.3
   ATP + Coenzyme A + Fatty acid (Iso-C14:0) <-> AMP + fa1coa,Iso-C14:0 CoA Isotetradecanoyl-CoA + Diphosphate  (cytoplasm)
   Genes: Proteus_vulgaris_NCTC10376__.RAST.CDS.3101 or Proteus_vulgaris_NCTC10376__.RAST.CDS.4001 or Proteus_vulgaris_NCTC10376__.RAST.CDS.2685
   MetaNetX MNXR27601

103. fatty-acid--CoA ligase (ISO15), EC 6.2.1.3
   ATP + Coenzyme A + Fatty acid (Iso-C15:0) <-> AMP + fa3coa,Iso-C15:0 CoA Isopentadecanoyl-CoA + Diphosphate  (cytoplasm)
   Genes: Proteus_vulgaris_NCTC10376__.RAST.CDS.4001 or Proteus_vulgaris_NCTC10376__.RAST.CDS.2685 or Proteus_vulgaris_NCTC10376__.RAST.CDS.3101
   MetaNetX MNXR27603

104. fatty-acid--CoA ligase (ISO16), EC 6.2.1.3
   ATP + Coenzyme A + Fatty acid (iso-C16:0) <-> AMP + fa6coa,Iso-C16:0 CoA Isohexadecanoyl-CoA + Diphosphate  (cytoplasm)
   Genes: Proteus_vulgaris_NCTC10376__.RAST.CDS.4001 or Proteus_vulgaris_NCTC10376__.RAST.CDS.2685 or Proteus_vulgaris_NCTC10376__.RAST.CDS.3101
   MetaNetX MNXR27604

105. fatty-acid--CoA ligase (ISO17), EC 6.2.1.3
   ATP + Coenzyme A + Fatty acid (Iso-C17:0) <-> AMP + fa11coa, Iso-C17:0 CoA Isoheptadecanoyl-CoA + Diphosphate  (cytoplasm)
   Genes: Proteus_vulgaris_NCTC10376__.RAST.CDS.2685 or Proteus_vulgaris_NCTC10376__.RAST.CDS.4001 or Proteus_vulgaris_NCTC10376__.RAST.CDS.3101
   MetaNetX MNXR27606

106. 3-hydroxyacyl-CoA dehydrogenase (acetoacetyl-CoA), EC 1.1.1.35
   Acetoacetyl-CoA + proton + Nicotinamide adenine dinucleotide - reduced <-> (S)-3-hydroxybutanoyl-CoA(4-) + Nicotinamide adenine dinucleotide  (cytoplasm)
   Genes: unknown gene and (Proteus_vulgaris_NCTC10376__.RAST.CDS.3342 or Proteus_vulgaris_NCTC10376__.RAST.CDS.1702)
   MetaNetX MNXR2899

107. 3-hydroxyacyl-CoA dehydratase (3-hydroxybutanoyl-CoA), EC 4.2.1.17
   (S)-3-hydroxybutanoyl-CoA(4-) <-> crotonoyl-CoA(4-) + Water  (cytoplasm)
   Genes: Proteus_vulgaris_NCTC10376__.RAST.CDS.3342 or Proteus_vulgaris_NCTC10376__.RAST.CDS.1702
   MetaNetX MNXR1863

108. 3-hydroxyacyl-CoA dehydrogenase (3-oxohexanoyl-CoA), EC 1.1.1.35
   3-Oxohexanoyl-CoA + proton + Nicotinamide adenine dinucleotide - reduced <-> (S)-3-Hydroxyhexanoyl-CoA + Nicotinamide adenine dinucleotide  (cytoplasm)
   Genes: unknown gene and (Proteus_vulgaris_NCTC10376__.RAST.CDS.3342 or Proteus_vulgaris_NCTC10376__.RAST.CDS.1702)
   MetaNetX MNXR2901

109. 3-hydroxyacyl-CoA dehydrogenase (3-oxooctanoyl-CoA), EC 1.1.1.35
   3-Oxooctanoyl-CoA + proton + Nicotinamide adenine dinucleotide - reduced <-> (S)-3-Hydroxyoctanoyl-CoA + Nicotinamide adenine dinucleotide  (cytoplasm)
   Genes: unknown gene and (Proteus_vulgaris_NCTC10376__.RAST.CDS.1702 or Proteus_vulgaris_NCTC10376__.RAST.CDS.3342)
   MetaNetX MNXR2902

110. 3-hydroxyacyl-CoA dehydratase (3-hydroxyoctanoyl-CoA), EC 4.2.1.17
   (S)-3-Hydroxyoctanoyl-CoA <-> Water + trans-Oct-2-enoyl-CoA  (cytoplasm)
   Genes: Proteus_vulgaris_NCTC10376__.RAST.CDS.3342 or Proteus_vulgaris_NCTC10376__.RAST.CDS.1702
   MetaNetX MNXR1867

111. 3-hydroxyacyl-CoA dehydrogenase (3-oxodecanoyl-CoA), EC 1.1.1.35
   3-Oxodecanoyl-CoA + proton + Nicotinamide adenine dinucleotide - reduced <-> (S)-3-Hydroxydecanoyl-CoA + Nicotinamide adenine dinucleotide  (cytoplasm)
   Genes: (Proteus_vulgaris_NCTC10376__.RAST.CDS.1702 or Proteus_vulgaris_NCTC10376__.RAST.CDS.3342) and unknown gene
   MetaNetX MNXR2903

112. 3-hydroxyacyl-CoA dehydratase (3-hydroxydecanoyl-CoA), EC 4.2.1.17
   (S)-3-Hydroxydecanoyl-CoA <-> trans-Dec-2-enoyl-CoA + Water  (cytoplasm)
   Genes: Proteus_vulgaris_NCTC10376__.RAST.CDS.3342 or Proteus_vulgaris_NCTC10376__.RAST.CDS.1702
   MetaNetX MNXR1868

113. 3-hydroxyacyl-CoA dehydrogenase (3-oxododecanoyl-CoA), EC 1.1.1.35
   3-Oxododecanoyl-CoA + proton + Nicotinamide adenine dinucleotide - reduced <-> (S)-3-Hydroxydodecanoyl-CoA + Nicotinamide adenine dinucleotide  (cytoplasm)
   Genes: (Proteus_vulgaris_NCTC10376__.RAST.CDS.1702 or Proteus_vulgaris_NCTC10376__.RAST.CDS.3342) and unknown gene
   MetaNetX MNXR2904

114. 3-hydroxyacyl-CoA dehydratase (3-hydroxydodecanoyl-CoA), EC 4.2.1.17
   (S)-3-Hydroxydodecanoyl-CoA <-> trans-Dodec-2-enoyl-CoA + Water  (cytoplasm)
   Genes: Proteus_vulgaris_NCTC10376__.RAST.CDS.1702 or Proteus_vulgaris_NCTC10376__.RAST.CDS.3342
   MetaNetX MNXR1869

115. 3-hydroxyacyl-CoA dehydrogenase (3-oxotetradecanoyl-CoA), EC 1.1.1.35
   3-Oxotetradecanoyl-CoA + proton + Nicotinamide adenine dinucleotide - reduced <-> (S)-3-Hydroxytetradecanoyl-CoA + Nicotinamide adenine dinucleotide  (cytoplasm)
   Genes: (Proteus_vulgaris_NCTC10376__.RAST.CDS.1702 or Proteus_vulgaris_NCTC10376__.RAST.CDS.3342) and unknown gene
   MetaNetX MNXR2905

116. 3-hydroxyacyl-CoA dehydratase (3-hydroxytetradecanoyl-CoA), EC 4.2.1.17
   (S)-3-Hydroxytetradecanoyl-CoA <-> Water + trans-Tetradec-2-enoyl-CoA  (cytoplasm)
   Genes: Proteus_vulgaris_NCTC10376__.RAST.CDS.3342 or Proteus_vulgaris_NCTC10376__.RAST.CDS.1702
   MetaNetX MNXR1870

117. 3-hydroxyacyl-CoA dehydrogenase (3-oxohexadecanoyl-CoA), EC 1.1.1.35
   3-oxopalmitoyl-CoA(4-) + proton + Nicotinamide adenine dinucleotide - reduced <-> (S)-3-Hydroxyhexadecanoyl-CoA + Nicotinamide adenine dinucleotide  (cytoplasm)
   Genes: unknown gene and (Proteus_vulgaris_NCTC10376__.RAST.CDS.1702 or Proteus_vulgaris_NCTC10376__.RAST.CDS.3342)
   MetaNetX MNXR2906

118. 3-hydroxyacyl-CoA dehydratase (3-hydroxyhexadecanoyl-CoA), EC 4.2.1.17
   (S)-3-Hydroxyhexadecanoyl-CoA <-> Water + trans-Hexadec-2-enoyl-CoA  (cytoplasm)
   Genes: Proteus_vulgaris_NCTC10376__.RAST.CDS.3342 or Proteus_vulgaris_NCTC10376__.RAST.CDS.1702
   MetaNetX MNXR1871

119. 3-hydroxyadipyl-CoA dehydrogenase (NADH), EC 1.1.1.35
   (3S)-3-Hydroxyadipyl-CoA + Nicotinamide adenine dinucleotide -> proton + Nicotinamide adenine dinucleotide - reduced + 3-Oxoadipyl-CoA  (cytoplasm)
   Genes: unknown gene and (Proteus_vulgaris_NCTC10376__.RAST.CDS.3342 or Proteus_vulgaris_NCTC10376__.RAST.CDS.1702)
   MetaNetX MNXR60328

Subsystem: Fatty acid synthesis